Organism: Methanonatronarchaeum sp. AMET-Sl, genome GCF_029854155.1 (Euryarchaeota); 10 of 12 orthologous groups of one pathway present.

- ArgJ, Glutamate N-acetyltransferase (ornithine transacetylase) (COG1364; EC 2.3.1.1;EC 2.3.1.35): QEN48_RS06750 (WP_280108140.1, 375 aa)
- ArgB, N-acetylglutamate kinase (COG0548; EC 2.7.2.8): QEN48_RS07765 (WP_280108331.1, 292 aa)
- ArgC, N-acetyl-gamma-glutamylphosphate reductase (COG0002; EC 1.2.1.38): QEN48_RS06760 (WP_280108142.1, 328 aa)
- ArgD, Acetylornithine aminotransferase (COG4992; EC 2.6.1.11;EC 2.6.1.17): QEN48_RS03225 (WP_280108967.1, 386 aa)
- ArgE, Acetylornithine deacetylase (COG0624; EC 3.5.1.16): QEN48_RS01530 (WP_280108659.1, 342 aa)
- CarA, Carbamoylphosphate synthase small subunit (COG0505; EC 6.3.5.5): QEN48_RS00015 (WP_280108367.1, 358 aa)
- CarB, Carbamoylphosphate synthase large subunit (COG0458; EC 6.3.5.5): QEN48_RS00020 (WP_280108368.1, 1077 aa)
- ArgF, Ornithine carbamoyltransferase (COG0078; EC 2.1.3.3): QEN48_RS01990 (WP_280108742.1, 296 aa)
- ArgG, Argininosuccinate synthase (COG0137; EC 6.3.4.5): QEN48_RS00025 (WP_280108369.1, 397 aa)
- ArgH, Argininosuccinate lyase (COG0165; EC 4.3.2.1): QEN48_RS00455 (WP_280108453.1, 472 aa)
Not found in this genome: ArgA (COG1246), ArgD (COG0160)

Pathway or system: Arginine biosynthesis.
